Chlorella Ohadii GEM (fayazsoleymani/c_ohadii_GEM), a genome-scale metabolic model of Chlorella ohadii: subsystems with one or two reactions (part 6 of 8)
The model file names no subsystems; reactions are grouped by the subsystem or pathway that their identifiers have in BiGG, VMH, KEGG or MetaCyc, so a group may be only a fragment of its pathway.

zymosterol biosynthesis
- H2O + ATP => selenite + phosphate + H+ + ADP in the cytoplasm. selenite  ABC transporter;selenite ABC transporter, encoded by (KAI7838389.1 and KAI7841816.1) or KAI7842666.1.
- Thi-S + H+ + ATP => Adenylated-ThiS-Proteins + diphosphate in the cytoplasm. [sulfur-carrier protein ThiS] adenylyltransferase;ThiS adenylyltransferase (EC 2.7.7.73), encoded by KAI7842611.1.

glycerophosphodiester degradation
- Initiation-tRNAmet + ATP + L-methionine => AMP + diphosphate + L-methionyl-tRNAfmet in the cytoplasm. methioninemdashtRNA ligase (EC 6.1.1.10), encoded by KAI7842590.1 and KAI7845382.1 and KAI7845383.1.

leukotriene biosynthesis
- ATP [mitochondrion] + L-glutamine [mitochondrion] + H2O [mitochondrion] + L-aspartate [mitochondrion] + 5.1654e-05 prot_KAI7841107.1 [0] => L-glutamate [mitochondrion] + H+ [mitochondrion] + AMP [mitochondrion] + diphosphate [mitochondrion] + L-asparagine [mitochondrion]. asparagine synthetase;L-aspartate:L-glutamine amido-ligase (AMP-forming) (EC 6.3.5.4), encoded by KAI7846082.1.

anandamide biosynthesis I
- UDP-alpha-D-galactose [cytoplasm] + D-Galactosyl-12-diacyl-glycerols [cytoplasm] + 4.17337e-05 prot_KAI7841107.1 [0] => Galactosyl-galactosyl-diacyl-glycerols [cytoplasm] + UDP [cytoplasm] + H+ [cytoplasm]. UDP-galactose:MGDG galactosyltransferase;digalactosyldiacylglycerol synthase (EC 2.4.1.241), encoded by KAI7836746.1.

pyruvate fermentation to acetate V
- EIF5A-LYSINE [cytoplasm] + spermidine [cytoplasm] + 2.12552e-05 prot_KAI7841107.1 [0] => propane-1,3-diamine [cytoplasm] + CPD-9973 [cytoplasm] + H+ [cytoplasm]. spermidine:eIF5A lysine 4-aminobutyltransferase (propane-1,3-diamine-forming);deoxyhypusine synthase (EC 2.5.1.46), encoded by KAI7843986.1.
- 2-arachidonoylglycerol [cytoplasm] + H2O [cytoplasm] + 6.20961e-06 prot_KAI7839287.1 [0] => glycerol [cytoplasm] + H+ [cytoplasm] + arachidonate [cytoplasm]. 2-arachidonoylglycerol hydrolase;x (EC 3.1.1.23), encoded by KAI7841660.1.

L-asparagine biosynthesis I
- 5-(methylsulfanyl)-2,3-dioxopentyl 1-phosphate [cytoplasm] + H2O [cytoplasm] + 1.13552e-05 prot_KAI7838053.1 [0] => 1,2-dihydroxy-5-(methylsulfanyl)pent-1-en-3-one [cytoplasm] + phosphate [cytoplasm] + H+ [cytoplasm]. acireductone synthase (EC 3.1.3.77), encoded by KAI7838539.1.

galactolipid biosynthesis II
- 1-18:2-2-18:3-digalactosyldiacylglycerol + 2 Reduced-ferredoxins + 2 H+ + oxygen => 1-18:3-2-18:3-digalactosyldiacylglycerol + 2 Oxidized-ferredoxins + 2 H2O in the thylakoidPlastid. 1-18:2-2-18:3-digalactosyldiacylglycerol desaturase (EC 1.14.19.35), encoded by KAI7841385.1.

superpathway of glycolysis and the Entner-Doudoroff pathway
- 3-demethylubiquinol-10 + S-adenosyl-L-methionine => ubiquinol-10 + H+ + S-adenosyl-L-homocysteine in the mitochondrion. 3-demethylubiquinone-10 3-O-methyltransferase;3-demethylubiquinol-10 3-O-methyltransferase (EC 2.1.1.64), encoded by KAI7840350.1.

ammonia assimilation cycle II
- L-cysteine [cytoplasm] + Unsulfurated-Sulfur-Acceptors [cytoplasm] => pmet_RXN-12588 [0]. L-cysteine desulfurase;cysteine desulfurtrase (EC 2.8.1.7), encoded by KAI7844863.1 or KAI7835949.1 or KAI7836613.1.

L-glutamate biosynthesis V
- L-cysteine [cytoplasm] + Unsulfurated-Sulfur-Acceptors [cytoplasm] => pmet_RXN-12588 [0]. L-cysteine desulfurase;cysteine desulfurtrase (EC 2.8.1.7), encoded by KAI7844863.1 or KAI7835949.1 or KAI7836613.1.

pyridoxal 5'-phosphate biosynthesis II
- aldehydo-D-ribose 5-phosphate + L-glutamine + D-glyceraldehyde 3-phosphate => pyridoxal 5'-phosphate + phosphate + 3 H2O + H+ + L-glutamate in the cytoplasm. pyridoxal 5'-phosphate synthase (EC 4.3.3.6), encoded by KAI7835718.1 and KAI7836923.1.
- ATP + 2'-deoxyuridine => ADP + H+ + dUMP in the mitochondrion. 2'-deoxyuridine kinase;2'-deoxyuridinee kinase;2''-deoxyuridine kinase (EC 2.7.1.145, 2.7.1.21), encoded by KAI7842119.1 or KAI7838599.1.

pinobanksin biosynthesis
- 2-oxoglutarate [cytoplasm] + (2S)-pinocembrin [cytoplasm] + oxygen [cytoplasm] + 6.92261e-05 prot_KAI7846180.1 [0] => CO2 [cytoplasm] + (+)-pinobanksin [cytoplasm] + succinate [cytoplasm]. (2S)-pinocembrin,2-oxoglutarate:oxygen oxidoreductase (EC 1.14.11.9), encoded by KAI7836152.1.
- UDP-alpha-D-glucose + brassicasterol => brassicasterol 3-O-beta-D-glucoside + UDP + H+ in the cytoplasm. brassicasterol glucosyltransferase (EC 2.4.1.173), encoded by KAI7841768.1.

Methane metabolism
- beta-D-fructose 1,6-bisphosphate [chloroplast] + H2O [chloroplast] => pmet_F16BDEPHOS-RXN [0]. fructose-1,6-bisphosphatase;fructose 1,6-bisphosphatase;fructose-1,6-biphosphate phosphatase (EC 3.1.3.11), encoded by (KAI7839213.1 and KAI7842573.1) or KAI7841302.1 or KAI7838948.1.
- Folate + NADH + H+ => 7,8-dihydrofolate monoglutamate + NAD+ in the cytoplasm. dihydrofolate:NAD+ oxidoreductase, encoded by KAI7835631.1 or KAI7835628.1.

superpathway of glycolysis, pyruvate dehydrogenase, TCA, and glyoxylate bypass
- 2-arachidonoylglycerol [cytoplasm] + H2O [cytoplasm] + 6.20961e-06 prot_KAI7839287.1 [0] => glycerol [cytoplasm] + H+ [cytoplasm] + arachidonate [cytoplasm]. 2-arachidonoylglycerol hydrolase;x (EC 3.1.1.23), encoded by KAI7841660.1.

pyruvate fermentation to acetate II
- 2-arachidonoylglycerol [cytoplasm] + H2O [cytoplasm] + 6.20961e-06 prot_KAI7839287.1 [0] => glycerol [cytoplasm] + H+ [cytoplasm] + arachidonate [cytoplasm]. 2-arachidonoylglycerol hydrolase;x (EC 3.1.1.23), encoded by KAI7841660.1.

phytate degradation I
- UTP [cytoplasm] + H+ [cytoplasm] + N-acetyl-alpha-D-glucosamine 1-phosphate [cytoplasm] + 1.19251e-05 prot_KAI7838506.1 [0] => diphosphate [cytoplasm] + UDP-N-acetyl-alpha-D-glucosamine [cytoplasm]. UDP-N-acetylglucosamine pyrophosphorylase;UDP-N-acetylglucosamine diphosphorylase;N-acetylglucosamine-1-phosphate uridyltransferase;N-acetylglucosamine-1-phosphate uridylyltransferase (EC 2.7.7.23), encoded by KAI7840151.1.

3-dehydroquinate biosynthesis I
- precorrin-2 [mitochondrion] + NAD+ [mitochondrion] + 6.33118e-05 prot_KAI7837968.1 [0] => 2 H+ [mitochondrion] + sirohydrochlorin [mitochondrion] + NADH [mitochondrion]. precorrin-2 dehydrogenase (EC 1.3.1.76), encoded by KAI7839770.1.
- L-dopa [cytoplasm] + H+ [cytoplasm] => pmet_RXN66-221 [0]. dopa decarboxylase (EC 4.1.1.28), encoded by KAI7835366.1 or KAI7846406.1.

guanosine nucleotides degradation III
- [GL0501] MGDG(18:1(9Z)/16:0), prokaryotic + H2O => sn-1-lyso-2-16:0-monogalactosyldiacylglycerol + H+ + oleate in the chloroplast. 1-18:1-2-16:0-monogalactosyldiacylglycerol lipase (EC 3.1.1.26), encoded by KAI7843040.1.

guanosine nucleotides degradation II
- [GL0501] MGDG(18:1(9Z)/16:0), prokaryotic + H2O => sn-1-lyso-2-16:0-monogalactosyldiacylglycerol + H+ + oleate in the chloroplast. 1-18:1-2-16:0-monogalactosyldiacylglycerol lipase (EC 3.1.1.26), encoded by KAI7843040.1.

gibberellin biosynthesis I (non C-3, non C-13 hydroxylation)
- Donor-H2 [endoplasmicReticulum] + oxygen [endoplasmicReticulum] + cyclooctat-9-en-5,7-diol [endoplasmicReticulum] + 4.98514e-05 prot_KAI7837968.1 [0] => cyclooctatin [endoplasmicReticulum] + H2O [endoplasmicReticulum] + Acceptor [endoplasmicReticulum]. cyclooctatin synthase (EC 1.14.99.62), encoded by KAI7836150.1.

anhydromuropeptides recycling I
- rhodopin [cytoplasm] + 0.000233525 prot_KAI7837968.1 [0] => 1'-hydroxy-gamma-carotene [cytoplasm]. 1-hydroxylycopene beta-cyclase (EC 5.5.1.19), encoded by KAI7837968.1.

vancomycin resistance I
- DIPEPTIDES + H2O => 2 Amino-Acids-20 in the cytoplasm. nonspecific dipeptidase (EC 3.4.13.18), encoded by KAI7839648.1.

heme a biosynthesis
- CPD-9973 + Donor-H2 + oxygen => Acceptor + EIF5A-HYPUSINE + H2O in the cytoplasm. deoxyhypusine hydroxylase (EC 1.14.99.29), encoded by KAI7844634.1.

chlorobactene biosynthesis
- 2-[(7'-methylsulfanyl)heptyl]malate [cytoplasm] + 3.1925e-05 prot_KAI7837968.1 [0] => 3-[(7'-methylsulfanyl)heptyl]malate [cytoplasm]. 2-(7'-methylthio)heptylmalate isomerase (EC 4.2.1.170), encoded by KAI7845517.1.

colanic acid building blocks biosynthesis
- UDP-alpha-D-glucose [cytoplasm] + 7.42396e-06 prot_KAI7837968.1 [0] => UDP-alpha-D-galactose [cytoplasm]. UDP-glucose-4-epimerase;UDP-galactose 4-epimerase;UDP-glucose 4-epimerase;UDP-D-glucose/UDP-D-galactose 4-epimerase (EC 5.1.3.2), encoded by KAI7836415.1.
- NADH [mitochondrion] + 2 monodehydroascorbate radical [mitochondrion] + 8.42033e-06 prot_KAI7842552.1 [0] => H+ [mitochondrion] + NAD+ [mitochondrion] + 2 L-ascorbate [mitochondrion]. NADH-monodehydroascorbate reductase (EC 1.6.5.4), encoded by KAI7844381.1.

myxol-2' fucoside biosynthesis
- Protein-Tyrosines [cytoplasm] + ATP [cytoplasm] => pmet_2.7.10.1-RXN [0]. protein-tyrosine kinase;tyrosine-protein kinase (EC 2.7.10.2), encoded by KAI7838296.1 or KAI7840638.1 or KAI7840589.1 or KAI7835429.1 or KAI7835430.1 or KAI7835491.1 or KAI7835540.1 or KAI7835559.1 or KAI7835977.1 or KAI7836121.1 or KAI7836329.1 or KAI7836445.1 or KAI7836622.1 or KAI7837950.1 or KAI7837951.1 or KAI7837982.1 or KAI7837988.1 or KAI7838186.1 or KAI7838580.1 or KAI7838585.1 or KAI7838923.1 or KAI7838924.1 or KAI7839033.1 or KAI7839821.1 or KAI7840163.1 or KAI7840521.1 or KAI7840984.1 or KAI7841021.1 or KAI7841194.1 or KAI7841360.1 or KAI7841412.1 or KAI7841498.1 or KAI7841499.1 or KAI7841688.1 or KAI7842018.1 or KAI7842069.1 or KAI7842070.1 or KAI7842938.1 or KAI7843138.1 or KAI7843997.1 or KAI7844166.1 or KAI7844168.1 or KAI7844338.1 or KAI7844894.1 or KAI7844941.1 or KAI7845368.1 or KAI7845413.1 or KAI7845486.1 or KAI7845792.1 or KAI7846299.1 or KAI7846300.1.

superpathway of purines degradation in plants
- AMP [cytoplasm] + H2O [cytoplasm] + H+ [cytoplasm] + 0.000104858 prot_KAI7842938.1 [0] => ammonium [cytoplasm] + IMP [cytoplasm]. AMP deaminase (EC 3.5.4.17, 3.5.4.6), encoded by KAI7845577.1.

hypusine biosynthesis
- CHITOBIOSE + H2O => 2 N-acetyl-D-glucosamine in the cytoplasm. N-acetyl-beta-glucosaminidase (EC 3.2.1.52), encoded by KAI7841169.1 or KAI7846441.1.

D-galactose degradation I (Leloir pathway)
- NADH [mitochondrion] + 2 monodehydroascorbate radical [mitochondrion] + 8.42033e-06 prot_KAI7842552.1 [0] => H+ [mitochondrion] + NAD+ [mitochondrion] + 2 L-ascorbate [mitochondrion]. NADH-monodehydroascorbate reductase (EC 1.6.5.4), encoded by KAI7844381.1.
- O-phosphoethanolamine [cytoplasm] => O-phosphoethanolamine [mitochondrion]. tRXN_PHOSPHORYL-ETHANOLAMINE_cy_mi, no gene assigned.

superpathway of UDP-glucose-derived O-antigen building blocks biosynthesis
- NADH [mitochondrion] + 2 monodehydroascorbate radical [mitochondrion] + 8.42033e-06 prot_KAI7842552.1 [0] => H+ [mitochondrion] + NAD+ [mitochondrion] + 2 L-ascorbate [mitochondrion]. NADH-monodehydroascorbate reductase (EC 1.6.5.4), encoded by KAI7844381.1.

D-galactose detoxification
- NADH [mitochondrion] + 2 monodehydroascorbate radical [mitochondrion] + 8.42033e-06 prot_KAI7842552.1 [0] => H+ [mitochondrion] + NAD+ [mitochondrion] + 2 L-ascorbate [mitochondrion]. NADH-monodehydroascorbate reductase (EC 1.6.5.4), encoded by KAI7844381.1.

UDP-alpha-D-galactose biosynthesis
- NADH [mitochondrion] + 2 monodehydroascorbate radical [mitochondrion] + 8.42033e-06 prot_KAI7842552.1 [0] => H+ [mitochondrion] + NAD+ [mitochondrion] + 2 L-ascorbate [mitochondrion]. NADH-monodehydroascorbate reductase (EC 1.6.5.4), encoded by KAI7844381.1.

mycolyl-arabinogalactan-peptidoglycan complex biosynthesis
- NADH [mitochondrion] + 2 monodehydroascorbate radical [mitochondrion] + 8.42033e-06 prot_KAI7842552.1 [0] => H+ [mitochondrion] + NAD+ [mitochondrion] + 2 L-ascorbate [mitochondrion]. NADH-monodehydroascorbate reductase (EC 1.6.5.4), encoded by KAI7844381.1.

rutin degradation
- 2 Nomega-hydroxy-L-arginine [cytoplasm] + NADPH [cytoplasm] + 2 oxygen [cytoplasm] => pmet_RXN-13565 [0]. RXN-13565, encoded by KAI7837984.1 or KAI7841917.1 or KAI7836192.1 or KAI7840338.1 or KAI7841210.1.

ammonia assimilation cycle III
- L-glutamine [mitochondrion] + H+ [mitochondrion] + NADPH [mitochondrion] + 2-oxoglutarate [mitochondrion] + 2.45948e-06 prot_KAI7836192.1 [0] => 2 L-glutamate [mitochondrion] + NADP+ [mitochondrion]. glutamate synthase;L-glutamate:NADP+ oxidoreductase (transaminating) (EC 1.4.1.13), encoded by KAI7845826.1.

beta-Alanine metabolism
- malonyl-CoA [cytoplasm] + H+ [cytoplasm] + 6.46944e-05 prot_KAI7841046.1 [0] => acetyl-CoA [cytoplasm] + CO2 [cytoplasm]. Malonyl-CoA carboxy-lyase (EC 4.1.1.9), encoded by KAI7836009.1.

chitin degradation III (Serratia)
- 2,5-dioxopentanoate [cytoplasm] + NADP+ [cytoplasm] + H2O [cytoplasm] => pmet_25-DIOXOVALERATE-DEHYDROGENASE-RXN [0]. alpha-ketoglutarate semialdehyde dehydrogenase;2,5-dioxovalerate dehydrogenase;2,5-dioxopentanoate dehydrogenase;alpha-ketoglutaric semialdehyde dehydrogenase (EC 1.2.1.26), encoded by KAI7838277.1 or KAI7843054.1 or KAI7843680.1 or KAI7845087.1.

chitin degradation II (Vibrio)
- 2,5-dioxopentanoate [cytoplasm] + NADP+ [cytoplasm] + H2O [cytoplasm] => pmet_25-DIOXOVALERATE-DEHYDROGENASE-RXN [0]. alpha-ketoglutarate semialdehyde dehydrogenase;2,5-dioxovalerate dehydrogenase;2,5-dioxopentanoate dehydrogenase;alpha-ketoglutaric semialdehyde dehydrogenase (EC 1.2.1.26), encoded by KAI7838277.1 or KAI7843054.1 or KAI7843680.1 or KAI7845087.1.

nucleoside and nucleotide degradation (archaea)
- 2 glutathione + hydrogen peroxide => 2 H2O + glutathione disulfide in the chloroplast. glutathione peroxidase (EC 1.11.1.9), encoded by KAI7836138.1 or KAI7837566.1 or KAI7839624.1 or KAI7843640.1 or KAI7836894.1.

cellulose degradation II (fungi)
- Acceptor + (R)-lactate => pyruvate + Donor-H2 in the mitochondrion. (R)-2-hydroxy-acid:(acceptor) 2-oxidoreductase (EC 1.1.99.6), encoded by KAI7845836.1.

L-asparagine degradation II
- 2-oxosuccinamate [mitochondrion] + H2O [mitochondrion] + 1.87369e-05 prot_KAI7836039.1 [0] => oxaloacetate [mitochondrion] + ammonium [mitochondrion]. 2-oxosuccinamate deamidase (EC 3.5.1.3), encoded by KAI7838506.1.
- NADH [cytoplasm] + nitrate [cytoplasm] + H+ [cytoplasm] => pmet_NITRATE-REDUCTASE-NADH-RXN [0]. nitrate reductase (EC 1.7.1.1), encoded by KAI7840579.1 and KAI7840931.1.

nitric oxide biosynthesis I (plants)
- L-aspartate [cytoplasm] + H+ [cytoplasm] => pmet_ASPDECARBOX-RXN [0]. aspartate 1-decarboxylase (EC 4.1.1.11), encoded by KAI7839398.1 or KAI7843098.1.
- CTP + DOLICHOL => DOLICHOLP + H+ + CDP in the endoplasmicReticulum. dolichol kinase (EC 2.7.1.108), encoded by KAI7845351.1.

L-glutamine degradation II
- H2O + 3'-phosphoadenylyl-sulfate => adenosine 5'-phosphosulfate + phosphate in the mitochondrion. 3'-Phospho-5'-adenylyl sulfate 3'(2')-phosphohydrolase, encoded by KAI7841336.1.

L-glutamate biosynthesis I
- H2O + 3'-phosphoadenylyl-sulfate => adenosine 5'-phosphosulfate + phosphate in the mitochondrion. 3'-Phospho-5'-adenylyl sulfate 3'(2')-phosphohydrolase, encoded by KAI7841336.1.

L-ascorbate degradation V
- H+ [thylakoidPlastid] + hydrogen peroxide [thylakoidPlastid] + 6.39725e-06 prot_KAI7836612.1 [0] => L-ascorbate [thylakoidPlastid] + 2 H2O [thylakoidPlastid] + L-dehydro-ascorbate [thylakoidPlastid]. L-ascorbate peroxidase (EC 1.11.1.11), encoded by KAI7836016.1.
- glycerol [cytoplasm] + NADP+ [cytoplasm] => pmet_GLYCEROL-2-DEHYDROGENASE-NADP+-RXN [0]. GLYCEROL-2-DEHYDROGENASE-NADP+-RXN (EC 1.1.1.156), encoded by KAI7845401.1 or KAI7840058.1 or KAI7842709.1.

ethylene biosynthesis II (microbes)
- H+ [chloroplast] + L-arogenate [chloroplast] => pmet_CARBOXYCYCLOHEXADIENYL-DEHYDRATASE-RXN [0]. arogenate dehydratase (EC 4.2.1.91), encoded by KAI7844968.1 or KAI7844967.1.
- (1E,2S)-2-methylbutanal oxime => (1Z,2S)-2-methylbutanal oxime in the cytoplasm. 2-methylbutanal oxime cis-trans isomerase, no gene assigned.

D-galactarate degradation II
- 2 (2E,6E)-farnesyl diphosphate [endoplasmicReticulum] + 1.3188e-05 prot_KAI7840509.1 [0] => presqualene diphosphate [endoplasmicReticulum] + diphosphate [endoplasmicReticulum]. farnesyl-diphosphate:farnesyl-diphosphate farnesyltransferase;squalene synthase;presqualene diphosphate synthase (EC 2.5.1.103), encoded by KAI7843282.1.

D-glucarate degradation II
- 2 (2E,6E)-farnesyl diphosphate [endoplasmicReticulum] + 1.3188e-05 prot_KAI7840509.1 [0] => presqualene diphosphate [endoplasmicReticulum] + diphosphate [endoplasmicReticulum]. farnesyl-diphosphate:farnesyl-diphosphate farnesyltransferase;squalene synthase;presqualene diphosphate synthase (EC 2.5.1.103), encoded by KAI7843282.1.

D-glucuronate degradation II
- 2 (2E,6E)-farnesyl diphosphate [endoplasmicReticulum] + 1.3188e-05 prot_KAI7840509.1 [0] => presqualene diphosphate [endoplasmicReticulum] + diphosphate [endoplasmicReticulum]. farnesyl-diphosphate:farnesyl-diphosphate farnesyltransferase;squalene synthase;presqualene diphosphate synthase (EC 2.5.1.103), encoded by KAI7843282.1.

D-galacturonate degradation II
- 2 (2E,6E)-farnesyl diphosphate [endoplasmicReticulum] + 1.3188e-05 prot_KAI7840509.1 [0] => presqualene diphosphate [endoplasmicReticulum] + diphosphate [endoplasmicReticulum]. farnesyl-diphosphate:farnesyl-diphosphate farnesyltransferase;squalene synthase;presqualene diphosphate synthase (EC 2.5.1.103), encoded by KAI7843282.1.

D-arabinose degradation III
- 2 (2E,6E)-farnesyl diphosphate [endoplasmicReticulum] + 1.3188e-05 prot_KAI7840509.1 [0] => presqualene diphosphate [endoplasmicReticulum] + diphosphate [endoplasmicReticulum]. farnesyl-diphosphate:farnesyl-diphosphate farnesyltransferase;squalene synthase;presqualene diphosphate synthase (EC 2.5.1.103), encoded by KAI7843282.1.

trans-4-hydroxy-L-proline degradation II
- 2 (2E,6E)-farnesyl diphosphate [endoplasmicReticulum] + 1.3188e-05 prot_KAI7840509.1 [0] => presqualene diphosphate [endoplasmicReticulum] + diphosphate [endoplasmicReticulum]. farnesyl-diphosphate:farnesyl-diphosphate farnesyltransferase;squalene synthase;presqualene diphosphate synthase (EC 2.5.1.103), encoded by KAI7843282.1.

glutathione-peroxide redox reactions
- H2O [mitochondrion] + NADP+ [mitochondrion] + succinate semialdehyde [mitochondrion] => pmet_SUCCSEMIALDDEHYDROG-RXN [0]. succinate semialdehyde dehydrogenase;succinate-semialdehyde dehydrogenase;succinate-semialdehyde dehydrogenase (NADP+);succinate semialdehyde dehydrogenase (NADP+) (EC 1.2.1.79), encoded by KAI7841070.1 or KAI7843680.1.

Nitrogen metabolism
- NADPH [cytoplasm] + nitrate [cytoplasm] + H+ [cytoplasm] => pmet_NITRATE-REDUCTASE-NADPH-RXN [0]. nitrate reductase (EC 1.7.1.3), encoded by KAI7840579.1 and KAI7840931.1.
- nitrous oxide [mitochondrion] + H2O [mitochondrion] + NADP+ [mitochondrion] + 5.62045e-05 prot_KAI7837900.1 [0] => 2 nitric oxide [mitochondrion] + H+ [mitochondrion] + NADPH [mitochondrion]. NOR (ambiguous) (EC 1.7.1.14), encoded by KAI7836685.1.

beta-alanine biosynthesis III
- CPD-12179 [mitochondrion] + H2O [mitochondrion] + CoA [mitochondrion] + NAD+ [mitochondrion] + 0.00012375 prot_KAI7840008.1 [0] => hydrogencarbonate [mitochondrion] + propanoyl-CoA [mitochondrion] + H+ [mitochondrion] + NADH [mitochondrion]. methylmalonate-semialdehyde dehydrogenase (EC 1.2.1.27), encoded by KAI7842557.1.

phosphatidylcholine resynthesis via glycerophosphocholine
- sn-glycero-3-phosphocholine + H2O => choline + sn-glycerol 3-phosphate + H+ in the cytoplasm. glycerophosphocholine phosphodiesterase (EC 3.1.4.2), encoded by KAI7836303.1 and KAI7840588.1 and KAI7840589.1.
- H2O [cytoplasm] + S-methyl-5'-thioadenosine [cytoplasm] + 0.000195695 prot_KAI7841107.1 [0] => adenine [cytoplasm] + 5-(methylsulfanyl)-alpha-D-ribose [cytoplasm]. 5'-methylthioadenosine nucleosidase;MTA nucleosidase (EC 3.2.2.9, 3.2.2.16), encoded by KAI7841136.1.

L-ascorbate degradation III
- glycerol [cytoplasm] + NADP+ [cytoplasm] => pmet_GLYCEROL-2-DEHYDROGENASE-NADP+-RXN [0]. GLYCEROL-2-DEHYDROGENASE-NADP+-RXN (EC 1.1.1.156), encoded by KAI7845401.1 or KAI7840058.1 or KAI7842709.1.

L-ascorbate degradation II (bacterial, aerobic)
- glycerol [cytoplasm] + NADP+ [cytoplasm] => pmet_GLYCEROL-2-DEHYDROGENASE-NADP+-RXN [0]. GLYCEROL-2-DEHYDROGENASE-NADP+-RXN (EC 1.1.1.156), encoded by KAI7845401.1 or KAI7840058.1 or KAI7842709.1.

dimethyl sulfide biosynthesis from methionine
- glycerol [cytoplasm] + NADP+ [cytoplasm] => pmet_GLYCEROL-DEHYDROGENASE-NADP+-RXN [0]. D-glyceraldehyde reductase (EC 1.1.1.372, 1.1.1.72), encoded by KAI7845264.1 or KAI7845401.1 or KAI7840058.1 or KAI7845228.1 or KAI7837710.1.
- H2O [cytoplasm] + L-methionine [cytoplasm] + 1.82001e-05 prot_KAI7836612.1 [0] => 2-oxobutanoate [cytoplasm] + ammonium [cytoplasm] + methanethiol [cytoplasm]. methionine gamma-lyase (EC 4.4.1.11), encoded by KAI7837964.1. Closed in the default model.

hopanoid biosynthesis (bacteria)
- dADP [cytoplasm] + phosphoenolpyruvate [cytoplasm] + H+ [cytoplasm] => pmet_RXN-14192 [0]. RXN-14192 (EC 2.7.1.40), encoded by KAI7835500.1 or KAI7838140.1 or KAI7843152.1 or KAI7844624.1 or KAI7835791.1 or KAI7838787.1.

4,4'-diapolycopenedioate biosynthesis
- dADP [cytoplasm] + phosphoenolpyruvate [cytoplasm] + H+ [cytoplasm] => pmet_RXN-14192 [0]. RXN-14192 (EC 2.7.1.40), encoded by KAI7835500.1 or KAI7838140.1 or KAI7843152.1 or KAI7844624.1 or KAI7835791.1 or KAI7838787.1.

staphyloxanthin biosynthesis
- dADP [cytoplasm] + phosphoenolpyruvate [cytoplasm] + H+ [cytoplasm] => pmet_RXN-14192 [0]. RXN-14192 (EC 2.7.1.40), encoded by KAI7835500.1 or KAI7838140.1 or KAI7843152.1 or KAI7844624.1 or KAI7835791.1 or KAI7838787.1.

4-hydroxyphenylacetate degradation
- oxygen [cytoplasm] + putrescine [cytoplasm] + H2O [cytoplasm] + 0.000101939 prot_KAI7838787.1 [0] => 4-aminobutanal [cytoplasm] + ammonium [cytoplasm] + hydrogen peroxide [cytoplasm]. putrescine oxidase (EC 1.4.3.10), encoded by KAI7844054.1.
- CoA + trans-caffeate + ATP => AMP + (E)-caffeoyl-CoA + diphosphate in the cytoplasm. trans-caffeate--CoA ligase;trans-caffeate coenzyme A ligase;trans-caffeate:CoA ligase;caffeate-CoA ligase;caffeoyl-CoA synthetase (EC 6.2.1.12), encoded by KAI7843602.1 or KAI7846029.1 or KAI7840018.1 or KAI7843215.1.

nicotine degradation II (pyrrolidine pathway)
- oxygen [cytoplasm] + putrescine [cytoplasm] + H2O [cytoplasm] + 0.000101939 prot_KAI7838787.1 [0] => 4-aminobutanal [cytoplasm] + ammonium [cytoplasm] + hydrogen peroxide [cytoplasm]. putrescine oxidase (EC 1.4.3.10), encoded by KAI7844054.1.

(S)-reticuline biosynthesis II
- histidinol [mitochondrion] + H2O [mitochondrion] + 2 NAD+ [mitochondrion] + 1.56854e-05 prot_KAI7838787.1 [0] => 3 H+ [mitochondrion] + 2 NADH [mitochondrion] + L-histidine [mitochondrion]. L-Histidinol:NAD+ oxidoreductase (EC 1.1.1.23), encoded by KAI7845187.1.

Amaryllidacea alkaloids biosynthesis
- histidinol [mitochondrion] + H2O [mitochondrion] + 2 NAD+ [mitochondrion] + 1.56854e-05 prot_KAI7838787.1 [0] => 3 H+ [mitochondrion] + 2 NADH [mitochondrion] + L-histidine [mitochondrion]. L-Histidinol:NAD+ oxidoreductase (EC 1.1.1.23), encoded by KAI7845187.1.

methanofuran biosynthesis
- histidinol [mitochondrion] + H2O [mitochondrion] + 2 NAD+ [mitochondrion] + 1.56854e-05 prot_KAI7838787.1 [0] => 3 H+ [mitochondrion] + 2 NADH [mitochondrion] + L-histidine [mitochondrion]. L-Histidinol:NAD+ oxidoreductase (EC 1.1.1.23), encoded by KAI7845187.1.

octopamine biosynthesis
- histidinol [mitochondrion] + H2O [mitochondrion] + 2 NAD+ [mitochondrion] + 1.56854e-05 prot_KAI7838787.1 [0] => 3 H+ [mitochondrion] + 2 NADH [mitochondrion] + L-histidine [mitochondrion]. L-Histidinol:NAD+ oxidoreductase (EC 1.1.1.23), encoded by KAI7845187.1.

salidroside biosynthesis
- histidinol [mitochondrion] + H2O [mitochondrion] + 2 NAD+ [mitochondrion] + 1.56854e-05 prot_KAI7838787.1 [0] => 3 H+ [mitochondrion] + 2 NADH [mitochondrion] + L-histidine [mitochondrion]. L-Histidinol:NAD+ oxidoreductase (EC 1.1.1.23), encoded by KAI7845187.1.
- oxygen [cytoplasm] + H2O [cytoplasm] + spermidine [cytoplasm] => pmet_RXN-10747 [0]. spermidine oxidase_cytoplasm (EC 1.5.3.14), encoded by KAI7839245.1 or KAI7844576.1 or KAI7845407.1.

hydroxycinnamic acid tyramine amides biosynthesis
- histidinol [mitochondrion] + H2O [mitochondrion] + 2 NAD+ [mitochondrion] + 1.56854e-05 prot_KAI7838787.1 [0] => 3 H+ [mitochondrion] + 2 NADH [mitochondrion] + L-histidine [mitochondrion]. L-Histidinol:NAD+ oxidoreductase (EC 1.1.1.23), encoded by KAI7845187.1.

hydrogen sulfide biosynthesis II (mammalian)
- 1D-myo-inositol 4-monophosphate [chloroplast] + H2O [chloroplast] => pmet_RXN-10952 [0]. inositol-4-phosphate monophosphatase;myo-inositol-4-phosphate monophosphatase (EC 3.1.3.25), encoded by (KAI7843873.1 and KAI7844648.1) or KAI7839287.1.

nitrate reduction V (assimilatory)
- 3-methyl-2-oxobutanoate [cytoplasm] + acetyl-CoA [cytoplasm] + H2O [cytoplasm] => pmet_2-ISOPROPYLMALATESYN-RXN [0]. 2-isopropylmalate synthase (EC 2.3.3.13), encoded by KAI7837050.1 or KAI7837049.1 or KAI7837048.1 or KAI7845120.1.
- alpha-carotene [cytoplasm] => alpha-carotene [chloroplast]. tRXN_CPD1F-118_cy_ch, no gene assigned.

salicylate degradation I
- adenine [cytoplasm] + H2O [cytoplasm] + H+ [cytoplasm] + 7.1979e-05 prot_KAI7842891.1 [0] => ammonium [cytoplasm] + hypoxanthine [cytoplasm]. adenine deaminase (EC 3.5.4.2), encoded by KAI7841287.1.

2,4-dinitrotoluene degradation
- H2O [extracellular] + palmitoyl-CoA [extracellular] + 5.79028e-05 prot_KAI7843720.1 [0] => H+ [extracellular] + CoA [extracellular] + palmitate [extracellular]. palmitoyl-CoA hydrolase;Acyl-coenzyme A thioesterase 8;acyl-coenzyme A thioester hydrolase;Cytosolic acyl coenzyme A thioester hydrolase-like;palmitoyl-CoA thioesterase (EC 3.1.2.2), encoded by KAI7840948.1.

L-cysteine biosynthesis III (from L-homocysteine)
- hydrogen sulfide [cytoplasm] + O-succinyl-L-homoserine [cytoplasm] => pmet_RXN-9384 [0]. O-succinyl-L-homoserine sulfhydrylase (EC 2.5.1.48), encoded by KAI7839042.1 or KAI7840160.1 or KAI7841107.1.

homocysteine and cysteine interconversion
- hydrogen sulfide [cytoplasm] + O-succinyl-L-homoserine [cytoplasm] => pmet_RXN-9384 [0]. O-succinyl-L-homoserine sulfhydrylase (EC 2.5.1.48), encoded by KAI7839042.1 or KAI7840160.1 or KAI7841107.1.
- H2O [mitochondrion] + oxygen [mitochondrion] + metanephrine [mitochondrion] => pmet_RXN-10913 [0]. metanephrine oxidase_mitochondrion (EC 1.4.3.4), encoded by KAI7841213.1 or KAI7837241.1 or KAI7838052.1 or KAI7838053.1 or KAI7839402.1 or KAI7842303.1 or KAI7842911.1 or KAI7845494.1 or KAI7846465.1.

cytidine-5'-diphosphate-glycerol biosynthesis
- NADPH + H+ + TRANS-D2-ENOYL-ACP => NADP+ + Saturated-Fatty-Acyl-ACPs in the cytoplasm. enoyl-[acyl-carrier-protein] reductase;2,3,4-saturated-fatty-acid-[acp] reductase (EC 1.3.1.10, 1.3.1.104, 1.3.1.39), encoded by KAI7836141.1 or (KAI7835373.1 and KAI7839836.1 and KAI7841988.1) or KAI7843055.1 or KAI7844434.1 or KAI7836759.1 or KAI7836957.1 or KAI7843303.1.

Pentose and glucuronate interconversions
- NADPH [cytoplasm] + H+ [cytoplasm] + D-Xylose [cytoplasm] => pmet_RXN-8773 [0]. D-xylose reductase (EC 1.1.1.431), encoded by KAI7845264.1 or KAI7845401.1 or KAI7840058.1 or KAI7845228.1.

adenosylcobalamin salvage from cobalamin
- CPD-20905 + ATP => B12-Corrinoid-Adenosyltranferase + triphosphate in the endoplasmicReticulum. cob(I)alamin adenosyltransferase, encoded by KAI7843305.1.
- glycerone phosphate [chloroplast] + D-erythrose 4-phosphate [chloroplast] => pmet_SEDOBISALDOL-RXN [0]. sedoheptulose-1,7-bisphosphate aldolase;sedoheptulose bisphosphate aldolase (EC 4.1.2.13), encoded by KAI7838012.1 or KAI7840764.1 or KAI7844816.1 or KAI7840511.1 or KAI7838013.1.

stellariose and mediose biosynthesis
- D-glucono-1,5-lactone [cytoplasm] + H2O [cytoplasm] + 4.86403e-06 prot_KAI7840589.1 [0] => D-gluconate [cytoplasm] + H+ [cytoplasm]. gluconolactonase (EC 3.1.1.17), encoded by KAI7843164.1.

lychnose and isolychnose biosynthesis
- D-glucono-1,5-lactone [cytoplasm] + H2O [cytoplasm] + 4.86403e-06 prot_KAI7840589.1 [0] => D-gluconate [cytoplasm] + H+ [cytoplasm]. gluconolactonase (EC 3.1.1.17), encoded by KAI7843164.1.

stachyose biosynthesis
- D-glucono-1,5-lactone [cytoplasm] + H2O [cytoplasm] + 4.86403e-06 prot_KAI7840589.1 [0] => D-gluconate [cytoplasm] + H+ [cytoplasm]. gluconolactonase (EC 3.1.1.17), encoded by KAI7843164.1.

palmitate biosynthesis (animals and fungi, cytoplasm)
- 3-hydroxypropanoate [cytoplasm] + NAD+ [cytoplasm] + 7.72817e-06 prot_KAI7840589.1 [0] => NADH [cytoplasm] + H+ [cytoplasm] + 3-oxopropanoate [cytoplasm]. 3-hydroxypropionate dehydrogenase;3-hydroxypropanonate dehydrogenase (EC 1.1.1.59), encoded by KAI7845709.1.

cutin biosynthesis
- 3-hydroxypropanoate [cytoplasm] + NAD+ [cytoplasm] + 7.72817e-06 prot_KAI7840589.1 [0] => NADH [cytoplasm] + H+ [cytoplasm] + 3-oxopropanoate [cytoplasm]. 3-hydroxypropionate dehydrogenase;3-hydroxypropanonate dehydrogenase (EC 1.1.1.59), encoded by KAI7845709.1.

sporopollenin precursors biosynthesis
- 3-hydroxypropanoate [cytoplasm] + NAD+ [cytoplasm] + 7.72817e-06 prot_KAI7840589.1 [0] => NADH [cytoplasm] + H+ [cytoplasm] + 3-oxopropanoate [cytoplasm]. 3-hydroxypropionate dehydrogenase;3-hydroxypropanonate dehydrogenase (EC 1.1.1.59), encoded by KAI7845709.1.

mannitol degradation II
- (4S)-4-hydroxy-2-oxoheptanedioate [cytoplasm] + 5.4965e-06 prot_KAI7843560.1 [0] => pyruvate [cytoplasm] + succinate semialdehyde [cytoplasm]. 4-hydroxy-2-ketopimelate aldolase (EC 4.1.2.52), encoded by KAI7839070.1.

CMP-2-keto-3-deoxy-D-glycero-D-galacto-nononate biosynthesis
- (4S)-4-hydroxy-2-oxoheptanedioate [cytoplasm] + 5.4965e-06 prot_KAI7843560.1 [0] => pyruvate [cytoplasm] + succinate semialdehyde [cytoplasm]. 4-hydroxy-2-ketopimelate aldolase (EC 4.1.2.52), encoded by KAI7839070.1.

2-deoxy-D-ribose degradation II
- H2O [cytoplasm] + dCMP [cytoplasm] => pmet_RXN0-5292 [0]. dCMP phosphohydrolase;dCMP phosphatase (EC 3.1.3.89), encoded by KAI7840876.1 or KAI7841551.1 or KAI7843779.1 or KAI7843965.1 or KAI7841826.1.

S-methyl-5'-thioadenosine degradation IV
- ATP + 2'-deoxycytidine => ADP + dCMP + H+ in the mitochondrion. 2'-deoxycytidine kinase (EC 2.7.1.74, 2.7.1.145), encoded by KAI7842119.1.

D-xylose degradation II
- oxygen [cytoplasm] + H2O [cytoplasm] + pyridoxal [cytoplasm] + 6.3564e-06 prot_KAI7843098.1 [0] => 4-pyridoxate [cytoplasm] + hydrogen peroxide [cytoplasm] + H+ [cytoplasm]. Pyridoxal:oxygen 4-oxidoreductase (EC 1.2.3.8), encoded by KAI7844612.1.

phospholipid remodeling (phosphatidylethanolamine, yeast)
- H2O [chloroplast] + phosphoenolpyruvate [chloroplast] + D-erythrose 4-phosphate [chloroplast] + 3.1832e-05 prot_KAI7845228.1 [0] => 3-deoxy-D-arabino-heptulosonate 7-phosphate [chloroplast] + phosphate [chloroplast]. 3-deoxy-7-phosphoheptulonate synthase;DAHP synthase (EC 2.5.1.54), encoded by KAI7841978.1.

glucose and glucose-1-phosphate degradation
- D-cysteine [mitochondrion] + H2O [mitochondrion] + 3.02447e-05 prot_KAI7838787.1 [0] => pyruvate [mitochondrion] + ammonium [mitochondrion] + hydrogen sulfide [mitochondrion]. D-cysteine desulfhydrase, PLP-dependent (EC 4.4.1.15), encoded by KAI7843891.1.
- O-phosphoethanolamine [cytoplasm] => O-phosphoethanolamine [mitochondrion]. tRXN_PHOSPHORYL-ETHANOLAMINE_cy_mi, no gene assigned.

glucose degradation (oxidative)
- D-cysteine [mitochondrion] + H2O [mitochondrion] + 3.02447e-05 prot_KAI7838787.1 [0] => pyruvate [mitochondrion] + ammonium [mitochondrion] + hydrogen sulfide [mitochondrion]. D-cysteine desulfhydrase, PLP-dependent (EC 4.4.1.15), encoded by KAI7843891.1.

L-ascorbate biosynthesis VI (engineered pathway)
- D-cysteine [mitochondrion] + H2O [mitochondrion] + 3.02447e-05 prot_KAI7838787.1 [0] => pyruvate [mitochondrion] + ammonium [mitochondrion] + hydrogen sulfide [mitochondrion]. D-cysteine desulfhydrase, PLP-dependent (EC 4.4.1.15), encoded by KAI7843891.1.

sorbitol biosynthesis II
- D-cysteine [mitochondrion] + H2O [mitochondrion] + 3.02447e-05 prot_KAI7838787.1 [0] => pyruvate [mitochondrion] + ammonium [mitochondrion] + hydrogen sulfide [mitochondrion]. D-cysteine desulfhydrase, PLP-dependent (EC 4.4.1.15), encoded by KAI7843891.1.

acrylate degradation
- 2-oxoadipate [cytoplasm] + CoA [cytoplasm] + NAD+ [cytoplasm] => pmet_2-KETO-ADIPATE-DEHYDROG-RXN [0]. 2-oxoadipate dehydrogenase (EC 1.2.1.105), encoded by (KAI7835395.1 and KAI7839906.1 and KAI7843659.1 and KAI7843660.1) or KAI7838140.1.

beta-alanine biosynthesis II
- 2-oxoadipate [cytoplasm] + CoA [cytoplasm] + NAD+ [cytoplasm] => pmet_2-KETO-ADIPATE-DEHYDROG-RXN [0]. 2-oxoadipate dehydrogenase (EC 1.2.1.105), encoded by (KAI7835395.1 and KAI7839906.1 and KAI7843659.1 and KAI7843660.1) or KAI7838140.1.
- 2-(alpha-hydroxyethyl)thiamine diphosphate [cytoplasm] + Pyruvate-dehydrogenase-lipoate [cytoplasm] => pmet_RXN-12508 [0]. 2-(alpha-hydroxyethyl)-TPP:[dihydrolipoyllysine-residue acetyltransferase]-lipoyllysine acetyltransferase, encoded by KAI7835873.1 and KAI7836675.1 and KAI7839908.1 and KAI7846180.1.

NAD de novo biosynthesis II (from tryptophan)
- H+ [mitochondrion] + NADPH [mitochondrion] + oxygen [mitochondrion] + L-kynurenine [mitochondrion] + 0.000154961 prot_KAI7843660.1 [0] => H2O [mitochondrion] + NADP+ [mitochondrion] + 3-hydroxy-L-kynurenine [mitochondrion]. kynurenine 3-monooxygenase (EC 1.14.13.9), encoded by KAI7841864.1.

taurine biosynthesis I
- H2O + L-1-PHOSPHATIDYL-GLYCEROL-P => phosphate + L-1-PHOSPHATIDYL-GLYCEROL in the mitochondrion. phosphatidylglycerophosphatase;phosphatidylglycerolphosphate phosphatase (EC 3.1.3.27), encoded by KAI7842791.1.
- H2O [cytoplasm] + 2-Lysophosphatidylcholines [cytoplasm] => pmet_LYSOPHOSPHOLIPASE-RXN [0]. phospholipase B;Neuropathy Target Esterase;lysophospholipase (EC 3.1.1.5), encoded by KAI7839863.1 or KAI7839106.1.

sedoheptulose bisphosphate bypass
- H2O + dAMP => phosphate + 2'-deoxyadenosine in the cytoplasm. dAMP phosphohydrolase;dAMP phosphatase (EC 3.1.3.89), encoded by KAI7840876.1 or KAI7841551.1 or KAI7843779.1 or KAI7843965.1 or KAI7841826.1.

dimethyl sulfide degradation I
- dUMP [cytoplasm] + H2O [cytoplasm] => pmet_RXN-14143 [0]. dUMP phosphohydrolase (EC 3.1.3.89), encoded by KAI7840876.1 or KAI7841551.1 or KAI7843779.1 or KAI7843965.1 or KAI7841826.1.
- methanethiol [cytoplasm] + oxygen [cytoplasm] + H2O [cytoplasm] + 4.23668e-06 prot_KAI7840764.1 [0] => formaldehyde [cytoplasm] + hydrogen sulfide [cytoplasm] + hydrogen peroxide [cytoplasm]. methanthiol oxidase (EC 1.8.3.4), encoded by KAI7843671.1. Closed in the default model.

spermine and spermidine degradation II
- feruloyl-CoA [cytoplasm] + NADPH [cytoplasm] + H+ [cytoplasm] => pmet_RXN-1106 [0]. feruloyl coenzyme A reductase;cinnamoyl-CoA reductase (EC 1.2.1.44), encoded by KAI7838215.1 or KAI7843560.1.

L-lysine degradation II (L-pipecolate pathway)
- L-pipecolate [cytoplasm] + oxygen [cytoplasm] + 1.12625e-05 prot_KAI7843560.1 [0] => 1-piperideine 6-carboxylate [cytoplasm] + hydrogen peroxide [cytoplasm] + H+ [cytoplasm]. L-pipecolate oxidase (EC 1.5.3.7), encoded by KAI7842984.1.
- (R)-noradrenaline [cytoplasm] + oxygen [cytoplasm] + H2O [cytoplasm] => pmet_RXN-10907 [0]. noradrenaline oxidase (EC 1.4.3.4), encoded by KAI7841213.1 or KAI7837241.1 or KAI7838052.1 or KAI7838053.1 or KAI7839402.1 or KAI7842303.1 or KAI7842911.1 or KAI7845494.1 or KAI7846465.1.

2-amino-3-carboxymuconate semialdehyde degradation to glutaryl-CoA
- L-pipecolate [cytoplasm] + oxygen [cytoplasm] + 1.12625e-05 prot_KAI7843560.1 [0] => 1-piperideine 6-carboxylate [cytoplasm] + hydrogen peroxide [cytoplasm] + H+ [cytoplasm]. L-pipecolate oxidase (EC 1.5.3.7), encoded by KAI7842984.1.